Pyruvate metabolism in Marinactinospora thermotolerans DSM 45154
Subsystem of EMBL GEMs Marinactinospora thermotolerans DSM 45154, a genome-scale metabolic model of Marinactinospora thermotolerans DSM 45154. It holds 8 reactions and 11 genes.
The model file names no subsystems; reactions are grouped by the subsystem or pathway that their identifiers have in BiGG, VMH, KEGG or MetaCyc, so a group may be only a fragment of its pathway.

- Acetate + ATP <-> Acetyl phosphate + ADP in the cytosol. Acetate kinase (EC 2.7.2.15), encoded by WP_078760963.1.
- Acetate + ATP + CoA -> Acetyl-CoA + AMP + Diphosphate in the cytosol. Acetyl-CoA synthetase (EC 6.2.1.1), encoded by WP_078759569.1 or WP_078762130.1.
- Acetol + H+ + NADPH -> (S)-Propane-1,2-diol + NADP+ in the cytosol. Aldose reductase (acetol), encoded by WP_078763082.1.
- Reduced glutathione + D-Lactaldehyde + NAD+ <-> H+ + (R)-S-Lactoylglutathione + NADH in the cytosol. D-Lactaldehyde NAD+ oxidoreductase (glutathione-formylating), encoded by WP_078760768.1 or WP_078763704.1.
- CoA + H+ + Pyruvate + Flavodoxin (oxidized) - obsolete -> Acetyl-CoA + CO2 + Flavodoxin (reduced) - obsolete in the cytosol. Pyruvate flavodoxin oxidoreductase (EC 1.2.7.-, 1.2.7.1), encoded by WP_078762225.1 and WP_078762908.1.
- H+ + Pyruvate -> Acetaldehyde + CO2 in the cytosol. Pyruvate decarboxylase (EC 4.1.1.1), encoded by WP_078759766.1.
- Acetaldehyde + H+ + NADH -> Ethanol + NAD+ in the cytosol. Alcohol dehydrogenase  reverse rxn  acetaldehyde   ethanol (EC 1.1.1.71), encoded by WP_078759766.1 or WP_078761054.1.
- Ethanol + NAD+ <-> Acetaldehyde + H+ + NADH in the cytosol. Alcohol dehydrogenase (ethanol) (EC 1.1.1.71), encoded by WP_078759766.1 or WP_078760768.1 or WP_078761054.1 or WP_078764207.1.